Glycolysis in Victivallis lenta

Class: Carbohydrate degradation. Proteins placed by automatic annotation (unreviewed entries).

Sub-pathway: D-glyceraldehyde 3-phosphate and glycerone phosphate from D-glucose
Step 2 of 4: glucose-6-phosphate isomerase (EC 5.3.1.9). Genes: pgi (FYJ85_04025, A0A844FZ78)
  alpha-D-glucose 6-phosphate = beta-D-fructose 6-phosphate [RHEA:11816]
Step 3 of 4: diphosphate--fructose-6-phosphate 1-phosphotransferase (EC 2.7.1.90). Genes: pfp (FYJ85_03870, A0A844FZP0)
  beta-D-fructose 6-phosphate + diphosphate = beta-D-fructose 1,6-bisphosphate + phosphate + H(+) [RHEA:13613]
Step 3 of 4: 6-phosphofructokinase (EC 2.7.1.11); diphosphate--fructose-6-phosphate 1-phosphotransferase (EC 2.7.1.90). Genes: FYJ85_07970 (A0A844G2W6), FYJ85_16465 (A0A844G6P8)
  beta-D-fructose 6-phosphate + ATP = beta-D-fructose 1,6-bisphosphate + ADP + H(+) [RHEA:16109]
  beta-D-fructose 6-phosphate + diphosphate = beta-D-fructose 1,6-bisphosphate + phosphate + H(+) [RHEA:13613]

Sub-pathway: D-glyceraldehyde 3-phosphate from glycerone phosphate
Step 1 of 1: triose-phosphate isomerase (EC 5.3.1.1). Genes: tpiA (FYJ85_04235, A0A844G034)
  D-glyceraldehyde 3-phosphate = dihydroxyacetone phosphate [RHEA:18585]

Sub-pathway: pyruvate from D-glyceraldehyde 3-phosphate
Step 2 of 5: phosphoglycerate kinase (EC 2.7.2.3). Genes: pgk (FYJ85_04840, A0A844G092)
  (2R)-3-phosphoglycerate + ATP = (2R)-3-phospho-glyceroyl phosphate + ADP [RHEA:14801]
Step 3 of 5: phosphoglycerate mutase (2,3-diphosphoglycerate-dependent) (EC 5.4.2.11); phosphoglycerate mutase (2,3-diphosphoglycerate-independent) (EC 5.4.2.12). Genes: FYJ85_18045 (A0A844G518)
  (2R)-2-phosphoglycerate = (2R)-3-phosphoglycerate [RHEA:15901]
Step 4 of 5: phosphopyruvate hydratase (EC 4.2.1.11). Genes: eno (FYJ85_03780, A0A844FZK3)
  (2R)-2-phosphoglycerate = phosphoenolpyruvate + H2O [RHEA:10164]
Step 5 of 5: pyruvate kinase (EC 2.7.1.40). Genes: pyk (FYJ85_14995, A0A844G4R3)
  pyruvate + ATP = phosphoenolpyruvate + ADP + H(+) [RHEA:18157]
